One subsystem of AGORA2 Coprococcus eutactus ERR1022287, a genome-scale metabolic model of Coprococcus eutactus ERR1022287, version 2.01: 5 reactions and 6 genes.

reaction | equation | compartment | EC | gene rule | PMID
b-galactosidase | H2O + Lactose → D-Galactose + D-glucose | cytosol | 3.2.1.23 | ERR1022287.contigs.RAST.CDS.488 or ERR1022287.contigs.RAST.CDS.1150 or ERR1022287.contigs.RAST.CDS.1586 | -
Galactokinase | ATP + D-Galactose → ADP + D-galactopyranose 1-phosphate + H+ | cytosol | 2.7.1.6 | ERR1022287.contigs.RAST.CDS.1528 | -
Galactose-1-Phosphate Uridylyltransferase | D-galactopyranose 1-phosphate + H+ + UTP ⇌ Diphosphate + UDP-D-galactose(2-) | cytosol | 2.7.7.10, 2.7.7.64 | ERR1022287.contigs.RAST.CDS.1527 | -
UDPglucose 4-Epimerase | UDPglucose ⇌ UDP-D-galactose(2-) | cytosol | 5.1.3.2 | ERR1022287.contigs.RAST.CDS.1526 | -
UDPglucose-Hexose-1-Phosphate Uridylyltransferase | D-galactopyranose 1-phosphate + UDPglucose ⇌ D-Glucose 1-phosphate + UDP-D-galactose(2-) | cytosol | 2.7.7.12 | - | -

Genes: ERR1022287.contigs.RAST.CDS.1528, ERR1022287.contigs.RAST.CDS.1527, ERR1022287.contigs.RAST.CDS.488, ERR1022287.contigs.RAST.CDS.1150, ERR1022287.contigs.RAST.CDS.1586, ERR1022287.contigs.RAST.CDS.1526

Subsystem: Galactose metabolism